# Cytoskeleton organisation > microtubular network > Kinesin microtubule-based motor protein activities > motor protein (Kinesin-5)

Organism: Selaginella moellendorffii
Source: MapMan bin assignment (PLAZA 5.0)

Genes assigned to this bin (1):
- SMO146G0395

Identifier: 20.1.3.4
Parent bin: Cytoskeleton organisation > microtubular network > Kinesin microtubule-based motor protein activities
